Lipid IV(A) biosynthesis in Rhizobium gallicum bv. gallicum R602sp

Class: Glycolipid biosynthesis. Proteins placed by automatic annotation (unreviewed entries).

Sub-pathway: lipid IV(A) from (3R)-3-hydroxytetradecanoyl-[acyl-carrier-protein] and UDP-N-acetyl-alpha-D-glucosamine
Step 1 of 6: acyl-[acyl-carrier-protein]--UDP-N-acetylglucosamine O-acyltransferase (EC 2.3.1.129). Genes: lpxA (RGR602_CH01815, A0A0B4X3P0)
  a (3R)-hydroxyacyl-[ACP] + UDP-N-acetyl-alpha-D-glucosamine = a UDP-3-O-[(3R)-3-hydroxyacyl]-N-acetyl-alpha-D-glucosamine + holo-[ACP] [RHEA:67812]
Step 2 of 6: UDP-3-O-acyl-N-acetylglucosamine deacetylase (EC 3.5.1.108). Genes: lpxC (RGR602_CH02487, A0A0B4X5L5)
  a UDP-3-O-[(3R)-3-hydroxyacyl]-N-acetyl-alpha-D-glucosamine + H2O = a UDP-3-O-[(3R)-3-hydroxyacyl]-alpha-D-glucosamine + acetate [RHEA:67816]
Step 6 of 6: tetraacyldisaccharide 4'-kinase (EC 2.7.1.130). Genes: lpxK (RGR602_CH00903, A0A0B4WXH8)
  a lipid A disaccharide + ATP = a lipid IVA + ADP + H(+) [RHEA:67840]
